One subsystem of EMBL GEMs Alkalimonas amylolytica CGMCC 1 3430, a genome-scale metabolic model of Alkalimonas amylolytica CGMCC 1 3430: 56 reactions and 30 genes.
The model file names no subsystems; reactions are grouped by the subsystem or pathway that their identifiers have in BiGG, VMH, KEGG or MetaCyc, so a group may be only a fragment of its pathway.

reaction | equation | compartment | EC | gene rule | PMID
Acyl-CoA dehydrogenase (butanoyl-CoA) | Butanoyl-CoA + Flavin adenine dinucleotide oxidized <-> Crotonoyl-CoA + Flavin adenine dinucleotide reduced | cytosol | 1.3.99.3 | WP_091341356.1 or WP_091341614.1 or WP_091342081.1 or WP_091344844.1 | -
3-hydroxyacyl-CoA dehydratase (3-hydroxybutanoyl-CoA) | (S)-3-Hydroxybutanoyl-CoA <-> Crotonoyl-CoA + H2O | cytosol | 4.2.1.55 | WP_091340965.1 or WP_091342138.1 or WP_091342674.1 | -
Acyl-CoA dehydrogenase (hexanoyl-CoA) | Flavin adenine dinucleotide oxidized + Hexanoyl-CoA (n-C6:0CoA) <-> Flavin adenine dinucleotide reduced + Trans-Hex-2-enoyl-CoA | cytosol | 1.3.99.3 | WP_091341356.1 or WP_091341614.1 or WP_091342081.1 or WP_091344844.1 | -
3-hydroxyacyl-CoA dehydratase (3-hydroxyhexanoyl-CoA) | (S)-3-Hydroxyhexanoyl-CoA <-> H2O + Trans-Hex-2-enoyl-CoA | cytosol | 4.2.1.74 | WP_091340965.1 or WP_091342079.1 or WP_091342138.1 or WP_091342674.1 | -
Acyl-CoA dehydrogenase (octanoyl-CoA) | Flavin adenine dinucleotide oxidized + Octanoyl-CoA (n-C8:0CoA) <-> Flavin adenine dinucleotide reduced + Trans-Oct-2-enoyl-CoA | cytosol | 1.3.99.3 | WP_091341356.1 or WP_091341614.1 or WP_091342081.1 or WP_091344844.1 | -
3-hydroxyacyl-CoA dehydratase (3-hydroxyoctanoyl-CoA) | (S)-3-Hydroxyoctanoyl-CoA <-> H2O + Trans-Oct-2-enoyl-CoA | cytosol | 4.2.1.74 | WP_091340965.1 or WP_091342079.1 or WP_091342138.1 or WP_091342674.1 | -
Acyl-CoA dehydrogenase (dodecanoyl-CoA) | Dodecanoyl-CoA (n-C12:0CoA) + Flavin adenine dinucleotide oxidized -> Trans-Dodec-2-enoyl-CoA + Flavin adenine dinucleotide reduced | cytosol | 1.3.99.3 | WP_091341356.1 or WP_091341614.1 or WP_091342081.1 or WP_091344844.1 | -
3-hydroxyacyl-CoA dehydratase (3-hydroxydodecanoyl-CoA) | (S)-3-Hydroxydodecanoyl-CoA <-> Trans-Dodec-2-enoyl-CoA + H2O | cytosol | 4.2.1.74 | WP_091340965.1 or WP_091342138.1 or WP_091342674.1 | -
Acyl-CoA dehydrogenase (tetradecanoyl-CoA) | Flavin adenine dinucleotide oxidized + Tetradecanoyl-CoA (n-C14:0CoA) <-> Flavin adenine dinucleotide reduced + Trans-Tetradec-2-enoyl-CoA | cytosol | 1.3.99.3 | WP_091341356.1 or WP_091341614.1 or WP_091342081.1 or WP_091344844.1 | -
3-cis-2-trans-enoyl-CoA isomerase | Tetradecenoyl-CoA (n-C14:1CoA) <-> Trans-Tetradec-2-enoyl-CoA | cytosol | 5.3.3.8 | WP_091340965.1 or WP_091342674.1 or WP_091343938.1 | -
3-hydroxyacyl-CoA dehydratase (3-hydroxytetradecanoyl-CoA) | (S)-3-Hydroxytetradecanoyl-CoA <-> H2O + Trans-Tetradec-2-enoyl-CoA | cytosol | 4.2.1.74 | WP_091340965.1 or WP_091342079.1 or WP_091342138.1 or WP_091342674.1 | -
Acyl-CoA dehydrogenase (octadecanoyl-CoA) | Flavin adenine dinucleotide oxidized + Stearoyl-CoA (n-C18:0CoA) <-> Flavin adenine dinucleotide reduced + Trans-Octadec-2-enoyl-CoA | cytosol | - | WP_091341614.1 or WP_091342081.1 or WP_091344844.1 | -
3-cis-2-trans-enoyl-CoA isomerase | Octadecenoyl-CoA (n-C18:1CoA) <-> Trans-Octadec-2-enoyl-CoA | cytosol | 5.3.3.8 | WP_091340965.1 or WP_091342674.1 or WP_091343938.1 | -
3-hydroxyacyl-CoA dehydratase (3-hydroxyoctadecanoyl-CoA) | (S)-3-Hydroxyoctadecanoyl-CoA <-> H2O + Trans-Octadec-2-enoyl-CoA | cytosol | 4.2.1.134 | WP_091340965.1 or WP_091342138.1 or WP_091342674.1 | -
3-cis-2-trans-enoyl-CoA isomerase | Hexadecenoyl-CoA (n-C16:1CoA) <-> Trans-Hexadec-2-enoyl-CoA | cytosol | 5.3.3.8 | WP_091340965.1 or WP_091342674.1 or WP_091343938.1 | -
Acyl-CoA dehydrogenase (hexadecanoyl-CoA) | Flavin adenine dinucleotide oxidized + Palmitoyl-CoA (n-C16:0CoA) <-> Flavin adenine dinucleotide reduced + Trans-Hexadec-2-enoyl-CoA | cytosol | 1.3.99.3 | WP_091341356.1 or WP_091341614.1 or WP_091342081.1 or WP_091344844.1 | -
3-hydroxyacyl-CoA dehydratase (3-hydroxyhexadecanoyl-CoA) | (S)-3-Hydroxyhexadecanoyl-CoA <-> H2O + Trans-Hexadec-2-enoyl-CoA | cytosol | 4.2.1.74 | WP_091340965.1 or WP_091342079.1 or WP_091342138.1 or WP_091342674.1 | -
Acetyl-CoA C-acetyltransferase | 2 Acetyl-CoA <-> Acetoacetyl-CoA + Coenzyme A | cytosol | 2.3.1.9 | WP_091342139.1 or WP_091342676.1 | -
3-hydroxyacyl-CoA dehydrogenase (acetoacetyl-CoA) | Acetoacetyl-CoA + H+ + Nicotinamide adenine dinucleotide - reduced <-> (S)-3-Hydroxybutanoyl-CoA + Nicotinamide adenine dinucleotide | cytosol | 1.1.1.35 | WP_091342138.1 or WP_091342674.1 | -
3-hydroxyacyl-CoA dehydrogenase (acetoacetyl-CoA) | (S)-3-Hydroxybutanoyl-CoA + Nicotinamide adenine dinucleotide -> Acetoacetyl-CoA + H+ + Nicotinamide adenine dinucleotide - reduced | cytosol | 1.1.1.35 | WP_091342138.1 or WP_091342674.1 or WP_091343938.1 | -
3-ketoacyl-CoA thiolase | Acetoacetyl-CoA + Coenzyme A -> 2 Acetyl-CoA | cytosol | 2.3.1.9 | WP_091342085.1 or WP_091342139.1 or WP_091342676.1 | -
Acetyl-CoA C-acyltransferase (butanoyl-CoA) (r) | Acetyl-CoA + Butanoyl-CoA <-> 3-Oxohexanoyl-CoA + Coenzyme A | cytosol | 2.3.1.9 | WP_091342139.1 or WP_091342676.1 | -
3-hydroxyacyl-CoA dehydrogenase (3-oxohexanoyl-CoA) | 3-Oxohexanoyl-CoA + H+ + Nicotinamide adenine dinucleotide - reduced <-> (S)-3-Hydroxyhexanoyl-CoA + Nicotinamide adenine dinucleotide | cytosol | 1.1.1.35 | WP_091342138.1 or WP_091342674.1 | -
3-hydroxyacyl-CoA dehydrogenase (3-oxohexanoyl-CoA) | (S)-3-Hydroxyhexanoyl-CoA + Nicotinamide adenine dinucleotide -> 3-Oxohexanoyl-CoA + H+ + Nicotinamide adenine dinucleotide - reduced | cytosol | 1.1.1.35 | WP_091342138.1 or WP_091342674.1 or WP_091343938.1 | -
Acetyl-CoA C-acyltransferase (hexanoyl-CoA) (r) | Acetyl-CoA + Hexanoyl-CoA (n-C6:0CoA) <-> 3-Oxooctanoyl-CoA + Coenzyme A | cytosol | 2.3.1.9 | WP_091342139.1 or WP_091342676.1 | -
3-hydroxyacyl-CoA dehydrogenase (3-oxooctanoyl-CoA) | 3-Oxooctanoyl-CoA + H+ + Nicotinamide adenine dinucleotide - reduced <-> (S)-3-Hydroxyoctanoyl-CoA + Nicotinamide adenine dinucleotide | cytosol | 1.1.1.35 | WP_091342138.1 or WP_091342674.1 | -
3-hydroxyacyl-CoA dehydrogenase (3-oxooctanoyl-CoA) | (S)-3-Hydroxyoctanoyl-CoA + Nicotinamide adenine dinucleotide -> 3-Oxooctanoyl-CoA + H+ + Nicotinamide adenine dinucleotide - reduced | cytosol | 1.1.1.35 | WP_091342138.1 or WP_091342674.1 or WP_091343938.1 | -
Acetyl-CoA C-acyltransferase (octanoyl-CoA) (r) | Acetyl-CoA + Octanoyl-CoA (n-C8:0CoA) <-> 3-Oxodecanoyl-CoA + Coenzyme A | cytosol | 2.3.1.9 | WP_091342139.1 or WP_091342676.1 | -
3-hydroxyacyl-CoA dehydrogenase (3-oxodecanoyl-CoA) | 3-Oxodecanoyl-CoA + H+ + Nicotinamide adenine dinucleotide - reduced <-> (S)-3-Hydroxydecanoyl-CoA + Nicotinamide adenine dinucleotide | cytosol | 1.1.1.35 | WP_091342138.1 or WP_091342674.1 | -
3-hydroxyacyl-CoA dehydratase (3-hydroxydecanoyl-CoA) | (S)-3-Hydroxydecanoyl-CoA <-> Trans-Dec-2-enoyl-CoA + H2O | cytosol | 4.2.1.74 | WP_091340965.1 or WP_091342079.1 or WP_091342138.1 or WP_091342674.1 | -
Acyl-CoA dehydrogenase (decanoyl-CoA) | Decanoyl-CoA (n-C10:0CoA) + Flavin adenine dinucleotide oxidized <-> Trans-Dec-2-enoyl-CoA + Flavin adenine dinucleotide reduced | cytosol | 1.3.99.3 | WP_091341356.1 or WP_091341614.1 or WP_091342081.1 or WP_091344844.1 | -
3-hydroxyacyl-CoA dehydrogenase (3-oxodecanoyl-CoA) | (S)-3-Hydroxydecanoyl-CoA + Nicotinamide adenine dinucleotide -> 3-Oxodecanoyl-CoA + H+ + Nicotinamide adenine dinucleotide - reduced | cytosol | 1.1.1.35 | WP_091342138.1 or WP_091342674.1 or WP_091343938.1 | -
Acetyl-CoA C-acyltransferase (dodecanoyl-CoA) (r) | Acetyl-CoA + Dodecanoyl-CoA (n-C12:0CoA) <-> 3-Oxotetradecanoyl-CoA + Coenzyme A | cytosol | 2.3.1.9 | WP_091342139.1 or WP_091342676.1 | -
3-hydroxyacyl-CoA dehydrogenase (3-oxotetradecanoyl-CoA) | 3-Oxotetradecanoyl-CoA + H+ + Nicotinamide adenine dinucleotide - reduced <-> (S)-3-Hydroxytetradecanoyl-CoA + Nicotinamide adenine dinucleotide | cytosol | 1.1.1.35 | WP_091342138.1 or WP_091342674.1 | -
3-hydroxyacyl-CoA dehydrogenase (3-oxotetradecanoyl-CoA) | (S)-3-Hydroxytetradecanoyl-CoA + Nicotinamide adenine dinucleotide -> 3-Oxotetradecanoyl-CoA + H+ + Nicotinamide adenine dinucleotide - reduced | cytosol | 1.1.1.35 | WP_091342138.1 or WP_091342674.1 or WP_091343938.1 | -
Acetyl-CoA C-acyltransferase (tetradecanoyl-CoA) (r) | Acetyl-CoA + Tetradecanoyl-CoA (n-C14:0CoA) <-> 3-Oxohexadecanoyl-CoA + Coenzyme A | cytosol | 2.3.1.9 | WP_091342139.1 or WP_091342676.1 | -
3-hydroxyacyl-CoA dehydrogenase (3-oxohexadecanoyl-CoA) | 3-Oxohexadecanoyl-CoA + H+ + Nicotinamide adenine dinucleotide - reduced <-> (S)-3-Hydroxyhexadecanoyl-CoA + Nicotinamide adenine dinucleotide | cytosol | 1.1.1.35 | WP_091342138.1 or WP_091342674.1 | -
3-hydroxyacyl-CoA dehydrogenase (3-oxohexadecanoyl-CoA) | (S)-3-Hydroxyhexadecanoyl-CoA + Nicotinamide adenine dinucleotide -> 3-Oxohexadecanoyl-CoA + H+ + Nicotinamide adenine dinucleotide - reduced | cytosol | 1.1.1.35 | WP_091342138.1 or WP_091342674.1 or WP_091343938.1 | -
Acetyl-CoA acyltransferase (hexadecanoyl-CoA), (r) | 3-Oxooctadecanoyl-CoA + Coenzyme A <-> Acetyl-CoA + Palmitoyl-CoA (n-C16:0CoA) | cytosol | - | WP_091342139.1 or WP_091342676.1 | -
Acetyl-CoA carboxylase | Acetyl-CoA + ATP + Bicarbonate -> ADP + H+ + Malonyl-CoA + Phosphate | cytosol | 6.4.1.2 | WP_091339046.1 and WP_091339049.1 and WP_091344562.1 and WP_091344628.1 | -
Malonyl-CoA-ACP transacylase | Acyl carrier protein + Malonyl-CoA <-> Coenzyme A + Malonyl-[acyl-carrier protein] | cytosol | 2.3.1.86 | WP_091340988.1 or WP_091344536.1 or (WP_091340984.1 and WP_091340988.1) | -
Fatty acid biosynthesis (n-C14:0) | Acetoacetyl-ACP + 17 H+ + 5 Malonyl-[acyl-carrier protein] + 12 Nicotinamide adenine dinucleotide phosphate - reduced -> 5 Acyl carrier protein + 5 CO2 + 6 H2O + Myristoyl-ACP (n-C14:0ACP) + 12 Nicotinamide adenine dinucleotide phosphate | cytosol | - | - | -
Acetyl-CoA ACP transacylase | Acyl carrier protein + Acetyl-CoA <-> Acetyl-ACP + Coenzyme A | cytosol | 2.3.1.86 | WP_091339081.1 or WP_091340957.1 or WP_091340990.1 or (WP_091340984.1 and WP_091340990.1) | -
Beta-ketoacyl-ACP synthase | Acetyl-ACP + H+ + Malonyl-[acyl-carrier protein] -> Acyl carrier protein + Acetoacetyl-ACP + CO2 | cytosol | 2.3.1.86 | WP_091339081.1 or WP_091340957.1 or WP_091341108.1 or WP_091344568.1 | -
Phosphatidic acid synthase (Ecoli) | Glycerol 3-phosphate + 0.14 Cis-hexadec-9-enoyl-[acyl-carrier protein] (n-C16:1) + 0.04 Myristoyl-ACP (n-C14:0ACP) + Cis-octadec-11-enoyl-[acyl-carrier protein] (n-C18:1) + 0.72 Palmitoyl-ACP (n-C16:0ACP) + 0.1 Cis-tetradec-7-enoyl-[acyl-carrier protein] (n-C14:1) -> 2 Acyl carrier protein + 0.02 Phosphatidate (E.coli) | cytosol | - | WP_091338395.1 and WP_091344003.1 | -
CDP-Diacylglycerol synthetase (Ecoli) | CTP + H+ + 0.02 Phosphatidate (E.coli) <-> Diphosphate + 0.02 CDPdiacylglycerol (E coli) | cytosol | - | WP_091344647.1 | -
Phosphatidylglycerol synthase (Ecoli) | Glycerol 3-phosphate + 0.02 CDPdiacylglycerol (E coli) <-> CMP + H+ + 0.02 Phosphatidylglycerophosphate (Ecoli) | cytosol | - | WP_091340557.1 | -
Phosphatidylglycerol phosphate phosphatase (Ecoli) | H2O + 0.02 Phosphatidylglycerophosphate (Ecoli) -> Phosphate + 0.02 Phosphatidylglycerol (Ecoli) | cytosol | 3.1.3.27 | WP_091344397.1 | -
Beta-ketoacyl-ACP synthase (2) | Acetyl-CoA + H+ + Malonyl-[acyl-carrier protein] -> Acetoacetyl-ACP + CO2 + Coenzyme A | cytosol | 2.3.1.180 | WP_091339081.1 or WP_091340957.1 or WP_091340990.1 | -
3-hydroxy-myristoyl-ACP synthesis | Dodecanoyl-ACP (n-C12:0ACP) + 2 H+ + Malonyl-[acyl-carrier protein] + Nicotinamide adenine dinucleotide phosphate - reduced -> (R)-3-Hydroxytetradecanoyl-[acyl-carrier protein] + Acyl carrier protein + CO2 + Nicotinamide adenine dinucleotide phosphate | cytosol | - | (WP_091340986.1 and WP_091341108.1) or (WP_091340986.1 and WP_091344568.1) | -
Malonyl-ACP decarboxylase | H+ + Malonyl-[acyl-carrier protein] -> Acetyl-ACP + CO2 | cytosol | 4.1.1.87 | WP_091339081.1 or WP_091340957.1 or WP_091344568.1 | -
Acetyl-CoA C-acyltransferase (decanoyl-CoA) (r) | 3-Oxododecanoyl-CoA + Coenzyme A -> Acetyl-CoA + Decanoyl-CoA (n-C10:0CoA) | cytosol | 2.3.1.9 | WP_091342139.1 or WP_091342676.1 | -
3-hydroxyacyl-CoA dehydrogenase (3-oxododecanoyl-CoA) | 3-Oxododecanoyl-CoA + H+ + Nicotinamide adenine dinucleotide - reduced <-> (S)-3-Hydroxydodecanoyl-CoA + Nicotinamide adenine dinucleotide | cytosol | 1.1.1.35 | WP_091342138.1 or WP_091342674.1 | -
3-hydroxyacyl-CoA dehydrogenase (3-oxododecanoyl-CoA) | (S)-3-Hydroxydodecanoyl-CoA + Nicotinamide adenine dinucleotide -> 3-Oxododecanoyl-CoA + H+ + Nicotinamide adenine dinucleotide - reduced | cytosol | 1.1.1.35 | WP_091342138.1 or WP_091342674.1 or WP_091343938.1 | -
3-hydroxyacyl-CoA dehydrogenase (3-oxooctadecanoyl-CoA), peroxisomal | 3-Oxooctadecanoyl-CoA + H+ + Nicotinamide adenine dinucleotide - reduced <-> (S)-3-Hydroxyoctadecanoyl-CoA + Nicotinamide adenine dinucleotide | cytosol | 1.1.1.35 | WP_091342138.1 or WP_091342674.1 | -
3-hydroxyacyl-CoA dehydrogenase (3-oxooctadecanoyl-CoA) | (S)-3-Hydroxyoctadecanoyl-CoA + Nicotinamide adenine dinucleotide -> 3-Oxooctadecanoyl-CoA + H+ + Nicotinamide adenine dinucleotide - reduced | cytosol | 1.1.1.35 | WP_091342138.1 or WP_091342674.1 or WP_091343938.1 | -

Subsystem: Membrane Lipid Metabolism